MapMan bin: Coenzyme metabolism > tetrahydrofolate metabolism > tetrahydrofolate (THF) interconversions > 5,10-methylene-THF reductase
Species: Dioscorea dumetorum
Database: MapMan bin assignment (PLAZA 5.0)
Identifier: 7.5.7.4
Parent bin: Coenzyme metabolism > tetrahydrofolate metabolism > tetrahydrofolate (THF) interconversions

Genes assigned to this bin (3):
- DDU613G0772
- DDU256G0723
- DDU345G0029
